Pathway: alpha-Linolenic acid metabolism - Sardina pilchardus (sardine)
KEGG pathway spil00592
Organism: Sardina pilchardus (sardine) (Eukaryotes > Animals > Fishes > other Teleostei)
The steps and any description are KEGG's general ones. This genome's genes are matched to them by orthology.
Class: Metabolism > Lipid metabolism

Reactions:
- OPC8-CoA => trans-2-Enoyl-OPC8-CoA. OPC8-CoA + FAD <=> trans-2-Enoyl-OPC8-CoA + FADH2 (R07888, EC 1.3.3.6). Catalysed by acyl-CoA oxidase: acox3 (134059382), acox1 (134093045).
- 3-Oxo-OPC8-CoA => OPC6-CoA. OPC6-CoA + Acetyl-CoA <=> CoA + 3-Oxo-OPC8-CoA (R07891, EC 2.3.1.16). Catalysed by acetyl-CoA acyltransferase 1: acaa1 (134066611).
- OPC6-CoA => trans-2-Enoyl-OPC6-CoA. OPC6-CoA + FAD <=> trans-2-Enoyl-OPC6-CoA + FADH2 (R07892, EC 1.3.3.6). Catalysed by acyl-CoA oxidase: acox3, acox1.
- 3-Oxo-OPC6-CoA => OPC4-CoA. OPC4-CoA + Acetyl-CoA <=> CoA + 3-Oxo-OPC6-CoA (R07895, EC 2.3.1.16). Catalysed by acetyl-CoA acyltransferase 1: acaa1.
- OPC4-CoA => trans-2-Enoyl-OPC4-CoA. OPC4-CoA + FAD <=> trans-2-Enoyl-OPC4-CoA + FADH2 (R07896, EC 1.3.3.6). Catalysed by acyl-CoA oxidase: acox3, acox1.
- 3-Oxo-OPC4-CoA => (+)-7-Isojasmonic acid CoA. (+)-7-Isojasmonic acid CoA + Acetyl-CoA <=> CoA + 3-Oxo-OPC4-CoA (R07899, EC 2.3.1.16). Catalysed by acetyl-CoA acyltransferase 1: acaa1.
- (9Z,12Z,15Z)-Octadecatrienoic acid => Stearidonic acid. (9Z,12Z,15Z)-Octadecatrienoic acid + Reduced acceptor + Oxygen <=> Stearidonic acid + Acceptor + 2 H2O (R07861, EC 1.14.19.-). Catalysed by acyl-CoA 6-desaturase (Delta-6 desaturase): fads2 (134093793).
- Phosphatidylcholine => (9Z,12Z,15Z)-Octadecatrienoic acid. Phosphatidylcholine + H2O <=> 1-Acyl-sn-glycero-3-phosphocholine + (9Z,12Z,15Z)-Octadecatrienoic acid (R07859, EC 3.1.1.4). Catalysed by secretory phospholipase A2: proca1 (134099646); calcium-independent phospholipase A2: pla2g6 (134095132); HRAS-like suppressor 3: 134080104.
- Phosphatidylcholine => (9Z,12Z,15Z)-Octadecatrienoic acid. Phosphatidylcholine + H2O <=> 2-Acyl-sn-glycero-3-phosphocholine + (9Z,12Z,15Z)-Octadecatrienoic acid (R07860, EC 3.1.1.32). Catalysed by HRAS-like suppressor 3: 134080104.
